EMBL GEMs Phormidesmis priestleyi ULC007: Alanine and Aspartate Metabolism
Organism: Phormidesmis priestleyi ULC007
5 reactions and 7 genes.
The model file names no subsystems; reactions are grouped by the subsystem or pathway that their identifiers have in BiGG, VMH, KEGG or MetaCyc, so a group may be only a fragment of its pathway.

- L-Alanine <-> D-Alanine in the cytosol. Alanine racemase (EC 5.1.1.1), encoded by WP_083582790.1.
- 2-Oxoglutarate + L-Alanine <-> L-Glutamate + Pyruvate in the cytosol. L-alanine transaminase (EC 2.6.1.2), encoded by WP_073069367.1.
- 2-Oxoglutarate + L-Aspartate <-> L-Glutamate + Oxaloacetate in the cytosol. Aspartate transaminase (EC 2.6.1.1), encoded by WP_073069367.1 or WP_073071019.1 or WP_073071109.1 or WP_073073333.1.
- 4-Phospho-L-aspartate + H+ + NADPH -> L-Aspartate 4-semialdehyde + NADP+ + Phosphate in the cytosol. Aspartate semialdehyde dehydrogenase  irreversible (EC 1.2.1.11), encoded by WP_073075206.1.
- L-Asparagine + H2O -> L-Aspartate + Ammonium in the cytosol. L-asparaginase (EC 3.5.1.38), encoded by WP_073070063.1.